Organism: Seriola dumerili. Proteins placed by automatic annotation (unreviewed entries).

Member: phosphatidylinositol-4,5-bisphosphate 3-kinase (EC 2.7.1.153). Genes: ENSSDUG00000007681.1 (A0A3B4TX45), ENSSDUG00000007928.1 (A0A3B4TYD2)
  a 1,2-diacyl-sn-glycero-3-phospho-(1D-myo-inositol-4,5-bisphosphate) + ATP = a 1,2-diacyl-sn-glycero-3-phospho-(1D-myo-inositol-3,4,5-trisphosphate) + ADP + H(+) [RHEA:21292]
Member: phosphatidylinositol-4,5-bisphosphate 3-kinase (EC 2.7.1.153); non-specific serine/threonine protein kinase (EC 2.7.11.1). Genes: ENSSDUG00000010182.1 (A0A3B4U6T9)
  a 1,2-diacyl-sn-glycero-3-phospho-(1D-myo-inositol-4,5-bisphosphate) + ATP = a 1,2-diacyl-sn-glycero-3-phospho-(1D-myo-inositol-3,4,5-trisphosphate) + ADP + H(+) [RHEA:21292]
  L-seryl-[protein] + ATP = O-phospho-L-seryl-[protein] + ADP + H(+) [RHEA:17989]
Member: phosphatidylinositol-4,5-bisphosphate 3-kinase (EC 2.7.1.153); non-specific serine/threonine protein kinase (EC 2.7.11.1); phosphatidylinositol 3-kinase (EC 2.7.1.137); phosphatidylinositol-4-phosphate 3-kinase (EC 2.7.1.154). Genes: ENSSDUG00000015284.1 (A0A3B4UQZ9)
  a 1,2-diacyl-sn-glycero-3-phospho-(1D-myo-inositol-4,5-bisphosphate) + ATP = a 1,2-diacyl-sn-glycero-3-phospho-(1D-myo-inositol-3,4,5-trisphosphate) + ADP + H(+) [RHEA:21292]
  L-seryl-[protein] + ATP = O-phospho-L-seryl-[protein] + ADP + H(+) [RHEA:17989]
  a 1,2-diacyl-sn-glycero-3-phospho-(1D-myo-inositol) + ATP = a 1,2-diacyl-sn-glycero-3-phospho-(1D-myo-inositol-3-phosphate) + ADP + H(+) [RHEA:12709]
  a 1,2-diacyl-sn-glycero-3-phospho-(1D-myo-inositol 4-phosphate) + ATP = a 1,2-diacyl-sn-glycero-3-phospho-(1D-myo-inositol-3,4-bisphosphate) + ADP + H(+) [RHEA:18373]
Member: phosphatidylinositol-4,5-bisphosphate 3-kinase (EC 2.7.1.153); non-specific serine/threonine protein kinase (EC 2.7.11.1); phosphatidylinositol 3-kinase (EC 2.7.1.137). Genes: ENSSDUG00000009873.1 (A0A3B4U4Y4)
  a 1,2-diacyl-sn-glycero-3-phospho-(1D-myo-inositol-4,5-bisphosphate) + ATP = a 1,2-diacyl-sn-glycero-3-phospho-(1D-myo-inositol-3,4,5-trisphosphate) + ADP + H(+) [RHEA:21292]
  L-seryl-[protein] + ATP = O-phospho-L-seryl-[protein] + ADP + H(+) [RHEA:17989]
  a 1,2-diacyl-sn-glycero-3-phospho-(1D-myo-inositol) + ATP = a 1,2-diacyl-sn-glycero-3-phospho-(1D-myo-inositol-3-phosphate) + ADP + H(+) [RHEA:12709]
  1-octadecanoyl-2-(5Z,8Z,11Z,14Z)-eicosatetraenoyl-sn-glycero-3-phospho-1D-myo-inositol 4,5-bisphosphate + ATP = 1-octadecanoyl-2-(5Z,8Z,11Z,14Z-eicosatetraenoyl)-sn-glycero-3-phospho-(1D-myo-inositol 3,4,5-triphosphate) + ADP + H(+) [RHEA:43396]
  1,2-dioctanoyl-sn-glycero-3-phospho-(1D-myo-inositol-4,5-bisphosphate) + ATP = 1,2-dioctanoyl-sn-glycero-3-phospho-(1D-myo-inositol-3,4,5-trisphosphate) + ADP + H(+) [RHEA:55632]
Member: phosphatidylinositol-4,5-bisphosphate 3-kinase (EC 2.7.1.153); non-specific serine/threonine protein kinase (EC 2.7.11.1). Genes: ENSSDUG00000010182.1 (A0A3B4U624)
  a 1,2-diacyl-sn-glycero-3-phospho-(1D-myo-inositol-4,5-bisphosphate) + ATP = a 1,2-diacyl-sn-glycero-3-phospho-(1D-myo-inositol-3,4,5-trisphosphate) + ADP + H(+) [RHEA:21292]
  L-seryl-[protein] + ATP = O-phospho-L-seryl-[protein] + ADP + H(+) [RHEA:17989]
  1-octadecanoyl-2-(5Z,8Z,11Z,14Z)-eicosatetraenoyl-sn-glycero-3-phospho-1D-myo-inositol 4,5-bisphosphate + ATP = 1-octadecanoyl-2-(5Z,8Z,11Z,14Z-eicosatetraenoyl)-sn-glycero-3-phospho-(1D-myo-inositol 3,4,5-triphosphate) + ADP + H(+) [RHEA:43396]
Member: phosphatidylinositol-4,5-bisphosphate 3-kinase (EC 2.7.1.153); non-specific serine/threonine protein kinase (EC 2.7.11.1); phosphatidylinositol 3-kinase (EC 2.7.1.137). Genes: ENSSDUG00000007928.1 (A0A3B4TX47), ENSSDUG00000009873.1 (A0A3B4U5Q8), ENSSDUG00000016208.1 (A0A3B4UV21)
  a 1,2-diacyl-sn-glycero-3-phospho-(1D-myo-inositol-4,5-bisphosphate) + ATP = a 1,2-diacyl-sn-glycero-3-phospho-(1D-myo-inositol-3,4,5-trisphosphate) + ADP + H(+) [RHEA:21292]
  L-seryl-[protein] + ATP = O-phospho-L-seryl-[protein] + ADP + H(+) [RHEA:17989]
  1-octadecanoyl-2-(5Z,8Z,11Z,14Z)-eicosatetraenoyl-sn-glycero-3-phospho-1D-myo-inositol 4,5-bisphosphate + ATP = 1-octadecanoyl-2-(5Z,8Z,11Z,14Z-eicosatetraenoyl)-sn-glycero-3-phospho-(1D-myo-inositol 3,4,5-triphosphate) + ADP + H(+) [RHEA:43396]
  a 1,2-diacyl-sn-glycero-3-phospho-(1D-myo-inositol) + ATP = a 1,2-diacyl-sn-glycero-3-phospho-(1D-myo-inositol-3-phosphate) + ADP + H(+) [RHEA:12709]
  1,2-dioctanoyl-sn-glycero-3-phospho-(1D-myo-inositol-4,5-bisphosphate) + ATP = 1,2-dioctanoyl-sn-glycero-3-phospho-(1D-myo-inositol-3,4,5-trisphosphate) + ADP + H(+) [RHEA:55632]
Member: phosphatidylinositol-4,5-bisphosphate 3-kinase (EC 2.7.1.153); phosphatidylinositol 3-kinase (EC 2.7.1.137). Genes: ENSSDUG00000007681.1 (A0A3B4TW81)
  a 1,2-diacyl-sn-glycero-3-phospho-(1D-myo-inositol-4,5-bisphosphate) + ATP = a 1,2-diacyl-sn-glycero-3-phospho-(1D-myo-inositol-3,4,5-trisphosphate) + ADP + H(+) [RHEA:21292]
  1-octadecanoyl-2-(5Z,8Z,11Z,14Z)-eicosatetraenoyl-sn-glycero-3-phospho-1D-myo-inositol 4,5-bisphosphate + ATP = 1-octadecanoyl-2-(5Z,8Z,11Z,14Z-eicosatetraenoyl)-sn-glycero-3-phospho-(1D-myo-inositol 3,4,5-triphosphate) + ADP + H(+) [RHEA:43396]
  a 1,2-diacyl-sn-glycero-3-phospho-(1D-myo-inositol) + ATP = a 1,2-diacyl-sn-glycero-3-phospho-(1D-myo-inositol-3-phosphate) + ADP + H(+) [RHEA:12709]

Pathway: phosphatidylinositol phosphate biosynthesis (phospholipid metabolism) in Seriola dumerili.
